Glutathione metabolism in Saccharopolyspora terrae

Class: Sulfur metabolism. Proteins placed by automatic annotation (unreviewed entries).

Member: glutathione gamma-glutamate hydrolase (EC 3.4.19.13); gamma-glutamyltransferase (EC 2.3.2.2). Genes: ggt (E1181_28710, A0A4R4VBH9)
  an S-substituted glutathione + H2O = an S-substituted L-cysteinylglycine + L-glutamate [RHEA:59468]
  an N-terminal (5-L-glutamyl)-[peptide] + an alpha-amino acid = 5-L-glutamyl amino acid + an N-terminal L-alpha-aminoacyl-[peptide] [RHEA:23904]
  glutathione + H2O = L-cysteinylglycine + L-glutamate [RHEA:28807]
